RNA biosynthesis > RNA polymerase II-dependent transcription > transcription co-activation > MEDIATOR complex > middle module > component MED9
Secale cereale, MapMan bin assignment (PLAZA 5.0)

Identifier: 15.3.4.4.2.3
Parent bin: RNA biosynthesis > RNA polymerase II-dependent transcription > transcription co-activation > MEDIATOR complex > middle module

Genes assigned to this bin (1):
- GWHGASIY013002
